Organism: Aegilops tauschii
Source: MapMan bin assignment (PLAZA 5.0)

Genes assigned to this bin (8):
AET2Gv20206800, AET3Gv20684500, AET5Gv21151900, AET6Gv20195700, AET5Gv21064600, AET1Gv20379600, AET1Gv20288400, AET5Gv20537200

MapMan bin: Cell wall organisation > cellulose > cellulose synthase complex (CSC) > CSC components > cellulose synthase (CesA)
Identifier: 21.1.1.1.1
Parent bin: Cell wall organisation > cellulose > cellulose synthase complex (CSC) > CSC components
